Organism: Saccharum spontaneum

Inferred computationally, by protein orthology, from the curated rice pathway; names of forms and residue numbers follow that pathway's proteins.

Steps:

Step 1. ribose-phosphate diphosphokinase
Equation: ATP + R5P => AMP + PRPP
Location: cytosol
Catalysed by: ribose phosphate diphosphokinase, ribose phosphate diphosphokinase activity (EC 2.7.6.1)
Where:
  R5P = D-ribofuranose 5-phosphate(2-)
  PRPP = 5-O-phosphonato-alpha-D-ribofuranosyl diphosphate(5-)
  ribose phosphate diphosphokinase = any of Homologues of phosphoribosyl transferase (LOC_OS06G41360.1), Sspon.04G0004930-3D
  Homologues of phosphoribosyl transferase (LOC_OS06G41360.1) = any of Sspon.08G0005710-2B, Sspon.08G0005710-3C

Genes (3): Sspon.04G0004930-3D, Sspon.08G0005710-2B, Sspon.08G0005710-3C

These steps make up the pathway: PRPP biosynthesis I
Plant Reactome R-SSP-1119278

Part of: Nucleotide metabolism